# Exopolysaccharide biosynthesis - Geotalea uraniireducens
KEGG pathway gur00543
Organism: Geotalea uraniireducens (Prokaryotes > Bacteria > Thermodesulfobacteriota > Geotalea)
The steps and any description are KEGG's general ones. This genome's genes are matched to them by orthology.
Class: Metabolism > Glycan biosynthesis and metabolism

Genes
- Gura_3046: peptidylprolyl isomerase, FKBP-type [K02851; EC 2.7.8.33, 2.7.8.35]
- Gura_1495: serine O-acetyltransferase [K00640; EC 2.3.1.30]
